# alpha-Linolenic acid metabolism - Aspergillus nidulans
KEGG pathway ani00592
Organism: Aspergillus nidulans (Eukaryotes > Fungi > Ascomycetes > Eurotiomycetes)
The steps and any description are KEGG's general ones. This genome's genes are matched to them by orthology.
Class: Metabolism > Lipid metabolism

[Reactions]
* OPC8-CoA => trans-2-Enoyl-OPC8-CoA. OPC8-CoA + FAD <=> trans-2-Enoyl-OPC8-CoA + FADH2 (R07888, EC 1.3.3.6). Catalysed by acyl-CoA oxidase: ANIA_06752.
* 3-Oxo-OPC8-CoA => OPC6-CoA. OPC6-CoA + Acetyl-CoA <=> CoA + 3-Oxo-OPC8-CoA (R07891, EC 2.3.1.16). Catalysed by acetyl-CoA acyltransferase 1: ANIA_04009, ANIA_05646, ANIA_05698.
* OPC6-CoA => trans-2-Enoyl-OPC6-CoA. OPC6-CoA + FAD <=> trans-2-Enoyl-OPC6-CoA + FADH2 (R07892, EC 1.3.3.6). Catalysed by acyl-CoA oxidase: ANIA_06752.
* 3-Oxo-OPC6-CoA => OPC4-CoA. OPC4-CoA + Acetyl-CoA <=> CoA + 3-Oxo-OPC6-CoA (R07895, EC 2.3.1.16). Catalysed by acetyl-CoA acyltransferase 1: ANIA_04009, ANIA_05646, ANIA_05698.
* OPC4-CoA => trans-2-Enoyl-OPC4-CoA. OPC4-CoA + FAD <=> trans-2-Enoyl-OPC4-CoA + FADH2 (R07896, EC 1.3.3.6). Catalysed by acyl-CoA oxidase: ANIA_06752.
* 3-Oxo-OPC4-CoA => (+)-7-Isojasmonic acid CoA. (+)-7-Isojasmonic acid CoA + Acetyl-CoA <=> CoA + 3-Oxo-OPC4-CoA (R07899, EC 2.3.1.16). Catalysed by acetyl-CoA acyltransferase 1: ANIA_04009, ANIA_05646, ANIA_05698.
* Phosphatidylcholine => (9Z,12Z,15Z)-Octadecatrienoic acid. Phosphatidylcholine + H2O <=> 1-Acyl-sn-glycero-3-phosphocholine + (9Z,12Z,15Z)-Octadecatrienoic acid (R07859, EC 3.1.1.4). Catalysed by TAG lipase / steryl ester hydrolase / phospholipase A2 / LPA acyltransferase: ANIA_01713; cytosolic phospholipase A2: ANIA_06211.

[Compounds on the reference map, across all species]
Phosphatidylcholine; (9S,13S,15Z)-12-Oxophyto-10,15-dienoate; (9Z,15Z)-(13S)-12,13-Epoxyoctadeca-9,11,15-trienoic acid; (9S,13S,15Z)-12-Oxo-10,11-dihydrophyto-15-enoate; 13(S)-HPOT; (9Z,12Z,15Z)-Octadecatrienoic acid; (-)-Jasmonic acid; 3-Hexenol; Methyl jasmonate; Stearidonic acid; Traumatic acid; Traumatin; 3-Hexenal; 12-Oxo-9(Z)-dodecenoic acid; 13(S)-HOT; (+)-7-Isojasmonic acid; (+)-7-Isomethyljasmonate; Etherolenic acid; Colnelenic acid; 9(S)-HPOT; 9-Oxononanoic acid; 3,6-Nonadienal; 9,10-EOT; 10-OPDA; 9(S)-HOT; OPC8-CoA; trans-2-Enoyl-OPC8-CoA; 3-Oxo-OPC8-CoA; OPC6-CoA; trans-2-Enoyl-OPC6-CoA; 3-Oxo-OPC6-CoA; OPC4-CoA; trans-2-Enoyl-OPC4-CoA; 3-Oxo-OPC4-CoA; (+)-7-Isojasmonic acid CoA; 2(R)-HPOT; 2(R)-HOT; Heptadecatrienal; Norlinolenic acid; Volicitin; 17-Hydroxylinolenic acid; (3Z)-Hex-3-en-1-yl acetate; 9-Hydroxy-12-oxo-10(E),15(Z)-octadecadienoic acid; 9-Hydroxy-12-oxo-15(Z)-octadecenoic acid
